One subsystem of AGORA2 Lachnospiraceae nov ERR2221111, a genome-scale metabolic model of Lachnospiraceae nov ERR2221111, version 2.01: 13 reactions and 22 genes.
Reactions are grouped by the subsystem they have in other AGORA2 strains.

reaction | equation | compartment | EC | gene rule | PMID
altronate hydrolase | D-Altronate => 2-Dehydro-3-deoxy-D-gluconate + Water | cytoplasm | 4.2.1.7 | ERR2221111.contigs.RAST.CDS.2898 | -
2-dehydro-3-deoxygluconokinase | 2-Dehydro-3-deoxy-D-gluconate + ATP => 2-Dehydro-3-deoxy-D-gluconate 6-phosphate + ADP + proton | cytoplasm | 2.7.1.178, 2.7.1.45 | ERR2221111.contigs.RAST.CDS.2902 or ERR2221111.contigs.RAST.CDS.2901 | -
L-arabinose isomerase | L-arabinose <=> L-Ribulose | cytoplasm | 5.3.1.4 | ERR2221111.contigs.RAST.CDS.3944 | -
glucuronate isomerase (D-glucuronate) | D-glucuronate <=> D-Fructuronate | cytoplasm | 5.3.1.12 | ERR2221111.contigs.RAST.CDS.3334 or ERR2221111.contigs.RAST.CDS.2896 | -
Mannonate oxidoreductase | D-Mannonate + Nicotinamide adenine dinucleotide <=> D-Fructuronate + proton + Nicotinamide adenine dinucleotide - reduced | cytoplasm | 1.1.1.57 | ERR2221111.contigs.RAST.CDS.2655 or ERR2221111.contigs.RAST.CDS.3428 or ERR2221111.contigs.RAST.CDS.774 | -
glucuronate isomerase (D-galacturonate) | D-Galacturonate <=> D-Tagaturonate | cytoplasm | 5.3.1.12 | ERR2221111.contigs.RAST.CDS.2896 or ERR2221111.contigs.RAST.CDS.3334 | -
tagaturonate reductase | D-Altronate + Nicotinamide adenine dinucleotide <=> proton + Nicotinamide adenine dinucleotide - reduced + D-Tagaturonate | cytoplasm | 1.1.1.58 | ERR2221111.contigs.RAST.CDS.573 or ERR2221111.contigs.RAST.CDS.4351 | -
D-mannonate hydrolyase | D-Mannonate => 2-Dehydro-3-deoxy-D-gluconate + Water | cytoplasm | 4.2.1.8 | ERR2221111.contigs.RAST.CDS.3063 or ERR2221111.contigs.RAST.CDS.2654 or ERR2221111.contigs.RAST.CDS.5481 | -
L-ribulose-phosphate 4-epimerase | L-Ribulose 5-phosphate <=> D-xylulose 5-phosphate(2-) | cytoplasm | 5.1.3.4 | ERR2221111.contigs.RAST.CDS.557 or ERR2221111.contigs.RAST.CDS.3942 or ERR2221111.contigs.RAST.CDS.3588 or ERR2221111.contigs.RAST.CDS.1979 | -
Rhamnulokinase | ATP + L-xylulose <=> ADP + proton + L-Xylulose 1-phosphate | cytoplasm | 2.7.1.5 | ERR2221111.contigs.RAST.CDS.3076 or ERR2221111.contigs.RAST.CDS.2301 | -
xylose isomerase | aldehydo-D-xylose <=> D-xylulose | cytoplasm | 5.3.1.5 | ERR2221111.contigs.RAST.CDS.661 | -
3-Dehydro-L-gulonate:NAD+ 2-oxidoreductase | 3-dehydro-L-gulonate + Nicotinamide adenine dinucleotide phosphate <=> (4R,5S)-4,5,6-trihydroxy-2,3-dioxohexanoate + proton + Nicotinamide adenine dinucleotide phosphate - reduced | cytoplasm | 1.1.1.130 | ERR2221111.contigs.RAST.CDS.2845 | -
2,3 dioxo-L-gulonate reductase | (4R,5S)-4,5,6-trihydroxy-2,3-dioxohexanoate + proton + Nicotinamide adenine dinucleotide - reduced => 3-dehydro-L-gulonate + Nicotinamide adenine dinucleotide | cytoplasm | 1.1.1.- | ERR2221111.contigs.RAST.CDS.2845 | -

Subsystem: Pentose and glucuronate interconversions